S-adenosyl-L-methionine cycle II

Organism: Quercus suber
Source: CorkoakCyc enzyme list, placed on PMN pathways by enzyme name (computationally predicted pathway/genome database)

Identifier: PWY-5041
Synonyms: activated methyl cycle; SAM cycle
Pathway class: S-adenosyl-L-methionine Biosynthesis
Evidence in the reference record: computational

Summary (from the reference record of this pathway):
About 20% of methionine is used as a building block of proteins, and the rest of the methionine pool is converted to S-adenosyl-L-methionine (SAM) which is a methyl donor used for many cellular transmethylation reactions. Utilization of the methyl group of SAM is coupled by recycling of the homocysteinyl moiety and regeneration of methionine via the S-adenosyl-L-methionine cycle II (SAM cycle), also known as the activated methyl cycle. Within the SAM cycle, upon donating the methyl group, SAM is converted to S-adenosyl-L-homocysteine (SAH). SAH is then hydrolyzed to homocysteine by SAH hydrolase. The SAH hydrolase reaction is reversible and the equilibrium favors the synthesis of SAH not the hydrolysis of SAH. Thus removal of the hydrolysis products, homocysteine and adenosine, is critical to continual the SAM cycle, which is achieved by metabolizing homocysteine to methione via methione synthase. SAM is then regenerated from methionine to finish the cycle. The pathway is believed to occur universally in many organisms and is located in the cytosol[PMID 15024005]. The SAM cycle was shown to operate in young tea leaves where caffeine biosynthesis also occurs. The methyl group donated by SAM and the adenosine released from SAH were both incorporated to caffeine [PMID 11418110]. The methyl group is used in the three N-methylation steps of caffeine biosynthesis, whereas adenosine is one of the sources of the purine ring of caffeine.

Reaction steps:
1. ATP + L-methionine + H2O => S-adenosyl-L-methionine + phosphate + diphosphate (EC 2.5.1.6; S-ADENMETSYN-RXN)
   enzyme: methionine adenosyltransferase, encoded by LOC111991461, LOC112005507, LOC112020243, LOC112024641, LOC112025941, LOC112032159, LOC111997747
   follows step 4
2. S-adenosyl-L-methionine + a demethylated methyl acceptor => S-adenosyl-L-homocysteine + a methylated methyl acceptor + H+ (EC 2.1.1; RXN-7605)
   no enzyme is linked to this step in the database
3. S-adenosyl-L-homocysteine + H2O => L-homocysteine + adenosine (EC 3.3.1.1; ADENOSYLHOMOCYSTEINASE-RXN)
   enzyme: adenosylhomocysteinase, encoded by LOC112002113, LOC112024573, LOC112032822, LOC112014238
4. 5-methyltetrahydropteroyl tri-L-glutamate + L-homocysteine => tetrahydropteroyl tri-L-glutamate + L-methionine (EC 2.1.1.14; HOMOCYSMET-RXN)
   enzyme: cobalamin-independent homocysteine transmethylase, encoded by LOC112040650, LOC112017772, LOC112018771, LOC112023054, LOC112023134, LOC112023252, LOC112011284, LOC111987908
   enzyme: methionine synthase, encoded by LOC112027915

Genes (20): LOC111991461, LOC112005507, LOC112020243, LOC112024641, LOC112025941, LOC112032159, LOC111997747, LOC112002113, LOC112024573, LOC112032822, LOC112014238, LOC112040650, LOC112017772, LOC112018771, LOC112023054, LOC112023134, LOC112023252, LOC112027915, LOC112011284, LOC111987908
